One subsystem of modelc (27410/27410-2020-group-project-group-7_vibrio-natriegens), a genome-scale metabolic model of Vibrio natriegens NBRC 15636 = ATCC 14048 = DSM 759: 5 reactions and 7 genes.
The model file names no subsystems; reactions are grouped by the subsystem or pathway that their identifiers have in BiGG, VMH, KEGG or MetaCyc, so a group may be only a fragment of its pathway.

1. Glycolate oxidase, EC 1.1.3.15
   Glycolate + O2 -> Glyoxylate + Hydrogen peroxide  (cytosol)
   Genes: WP_020333024.1

2. Glyoxylate oxidase
   Glyoxylate + H2O + Nicotinamide adenine dinucleotide -> 2 H+ + Nicotinamide adenine dinucleotide - reduced + Oxalate  (cytosol)
   Genes: WP_014231945.1 or WP_020335441.1 or WP_024372674.1

3. Glyoxylate dehydrogenase, EC 1.2.3.5
   Glyoxylate + H2O + O2 -> H+ + Hydrogen peroxide + Oxalate  (cytosol)
   Genes: WP_020334385.1

4. Serine-glyoxilate aminotransferase, EC 2.6.1.45
   Glyoxylate + L-Serine <-> Glycine + Hydroxypyruvate  (cytosol)
   Genes: WP_020334368.1

5. Glycine oxidase, EC 1.4.3.19, 1.4.3.3
   Glycine + H2O + O2 -> Glyoxylate + Hydrogen peroxide + Ammonium  (cytosol)
   Genes: WP_020334812.1

Genes: WP_014231945.1, WP_020335441.1, WP_024372674.1, WP_020334385.1, WP_020333024.1, WP_020334812.1, WP_020334368.1

Subsystem: Glyoxylate and dicarboxylate metabolism